Organism: Savagea serpentis. Proteins placed by automatic annotation (unreviewed entries).

Sub-pathway: S-adenosyl-L-methionine from L-methionine
Step 1 of 1: methionine adenosyltransferase (EC 2.5.1.6). Genes: metK (IRY55_10425, A0A8J7G7I2)
  L-methionine + ATP + H2O = S-adenosyl-L-methionine + phosphate + diphosphate [RHEA:21080]

Pathway: S-adenosyl-L-methionine biosynthesis (amino-acid biosynthesis) in Savagea serpentis.
